MapMan bin: Cell cycle organisation > mitosis and meiosis > meiotic recombination > meiotic double strand break processing > regulatory protein for RAD50 nuclear import (PHS1)
Species: Triticum dicoccoides
Database: MapMan bin assignment (PLAZA 5.0)
Identifier: 13.3.5.3.2
Parent bin: Cell cycle organisation > mitosis and meiosis > meiotic recombination > meiotic double strand break processing

Genes assigned to this bin (3):
- TRIDC7AG029940
- TRIDC7AG030100
- TRIDC7BG020830
